Various types of N-glycan biosynthesis - Pogona vitticeps (central bearded dragon)
KEGG pathway pvt00513
Organism: Pogona vitticeps (central bearded dragon) (Eukaryotes > Animals > Reptiles > Squamata)
Projected from a reference pathway through KEGG orthologs, so not all of it need apply to this organism.
Class: Metabolism > Glycan biosynthesis and metabolism

Reactions
* (Glc)3 (GlcNAc)2 (Man)9 (PP-Dol)1 + Protein asparagine => Dolichyl diphosphate + (Glc)3 (GlcNAc)2 (Man)9 (Asn)1. Protein asparagine + G00008 <=> Dolichyl diphosphate + G00009 (R05976, EC 2.4.99.18). Catalysed by dolichyl-diphosphooligosaccharide---protein glycosyltransferase subunit 4: OST4 (110087000); dolichyl-diphosphooligosaccharide---protein glycosyltransferase: STT3A (110070288), STT3B (110082162); dolichyl-diphosphooligosaccharide---protein glycosyltransferase subunit 1 (ribophorin I): RPN1 (110081404); dolichyl-diphosphooligosaccharide---protein glycosyltransferase subunit 2 (ribophorin II): RPN2 (110076776); dolichyl-diphosphooligosaccharide---protein glycosyltransferase subunit DAD1/OST2: DAD1 (110070179); dolichyl-diphosphooligosaccharide---protein glycosyltransferase subunit DDOST/WBP1: DDOST (110073177); dolichyl-diphosphooligosaccharide---protein glycosyltransferase subunit MAGT1/TUSC3: MAGT1 (110074321), TUSC3 (110077000); oligosaccharyltransferase complex subunit OSTC: OSTC (110087287); transmembrane protein 258: TMEM258 (110086186); dolichyl-diphosphooligosaccharide--protein glycosyltransferase subunit KCP2: KRTCAP2 (110081024).
* (GlcNAc)2 (Man)9 (Asn)1 => (GlcNAc)2 (Man)8 (Asn)1. H2O + G00011 <=> D-Mannose + G10694 (R06722, EC 3.2.1.209). Catalysed by endoplasmic reticulum Man9GlcNAc2 1,2-alpha-mannosidase: MAN1B1 (110078803).
* (GlcNAc)2 (Man)8 (Asn)1 => (GlcNAc)2 (Man)5 (Asn)1. G10694 + 3 H2O <=> G00012 + 3 D-Mannose (R12479, EC 3.2.1.113). Catalysed by mannosyl-oligosaccharide alpha-1,2-mannosidase: MAN1A2 (110076944), MAN1A1 (110083601), MAN1C1 (110084141).
* (GlcNAc)2 (Man)5 (Asn)1 => (GlcNAc)3 (Man)5 (Asn)1. UDP-N-acetyl-D-glucosamine + G00012 <=> UDP + G00013 (R05983, EC 2.4.1.101). Catalysed by alpha-1,3-mannosyl-glycoprotein beta-1,2-N-acetylglucosaminyltransferase: MGAT1 (110091186).
* (GlcNAc)3 (Man)5 (Asn)1 => (GlcNAc)3 (Man)3 (Asn)1. G00013 + 2 H2O <=> G00014 + 2 alpha-D-Mannose (R05984, EC 3.2.1.114). Catalysed by alpha-mannosidase II: MAN2A1 (110072017), MAN2A2 (110084439).
* (GlcNAc)3 (Man)3 (Asn)1 => (GlcNAc)4 (Man)3 (Asn)1. UDP-N-acetyl-D-glucosamine + G00014 <=> UDP + G00015 (R05985, EC 2.4.1.143). Catalysed by alpha-1,6-mannosyl-glycoprotein beta-1,2-N-acetylglucosaminyltransferase: MGAT2 (110070669).
* (GlcNAc)4 (Man)3 (Asn)1 => Core fucose. GDP-L-fucose + G00015 <=> GDP + Core fucose (R05988, EC 2.4.1.68). Catalysed by glycoprotein 6-alpha-L-fucosyltransferase: FUT8 (110082285).
* Core fucose => (Gal)2 (GlcNAc)4 (LFuc)1 (Man)3 (Asn)1. 2 UDP-D-galactose + Core fucose <=> 2 UDP + G00017 (R05989, EC 2.4.1.38). Catalysed by beta-1,4-galactosyltransferase 1: B4GALT1 (110087350); beta-1,4-galactosyltransferase 2: B4GALT2 (110073738); beta-1,4-galactosyltransferase 3: 110074017, B4GALT3 (110081027), 110089672.
* (GlcNAc)3 (Man)3 (Asn)1 => (GlcNAc)3 (LFuc)1 (Man)3 (Asn)1. GDP-L-fucose + G00014 <=> GDP + G10770 (R09319, EC 2.4.1.68). Catalysed by glycoprotein 6-alpha-L-fucosyltransferase: FUT8.
* (Gal)1 (GlcNAc)3 (LFuc)1 (Man)3 (Asn)1 => (Gal)1 (GlcNAc)2 (LFuc)1 (Man)3 (Asn)1. G13057 + H2O <=> N-Acetyl-D-glucosamine + G13058 (R09323, EC 3.2.1.52). Catalysed by hexosaminidase: HEXD (110075068), 110085047.
* UDP-N-acetyl-D-glucosamine + N-Acetyl-D-glucosaminyldiphosphodolichol <=> UDP + N,N'-Chitobiosyldiphosphodolichol (R05970, EC 2.4.1.141). Catalysed by beta-1,4-N-acetylglucosaminyltransferase: ALG13 (110074353); beta-1,4-N-acetylglucosaminyltransferase: ALG14 (110076479).
* GDP-D-mannose + N,N'-Chitobiosyldiphosphodolichol <=> GDP + G00003 (R05972, EC 2.4.1.142). Catalysed by beta-1,4-mannosyltransferase: ALG1 (110085605).
* GDP-D-mannose + G00003 <=> GDP + G00004 (R05973, EC 2.4.1.132). Catalysed by alpha-1,3/alpha-1,6-mannosyltransferase: ALG2 (110086078).
* UDP-N-acetyl-D-glucosamine + G00015 <=> UDP + G00020 (R05987, EC 2.4.1.145). Catalysed by alpha-1,3-mannosylglycoprotein beta-1,4-N-acetylglucosaminyltransferase A/B: MGAT4B (110073448), MGAT4D (110073646), MGAT4A (110085424).
* G00005 + GDP-D-mannose <=> G10526 + GDP (R06127, EC 2.4.1.131). Catalysed by alpha-1,2-mannosyltransferase: ALG11 (110076145).
* G10526 + GDP-D-mannose <=> G00006 + GDP (R06128, EC 2.4.1.131). Catalysed by alpha-1,2-mannosyltransferase: ALG11.
* GDP-D-mannose + G00004 <=> GDP + G00005 (R06238, EC 2.4.1.257). Catalysed by alpha-1,3/alpha-1,6-mannosyltransferase: ALG2.
* Dolichyl phosphate D-mannose + G00006 <=> Dolichyl phosphate + G10595 (R06258, EC 2.4.1.258). Catalysed by alpha-1,3-mannosyltransferase: ALG3 (110091600).
* Dolichyl phosphate D-mannose + G10596 <=> Dolichyl phosphate + G10597 (R06260, EC 2.4.1.260). Catalysed by alpha-1,6-mannosyltransferase: ALG12 (110076228).
* Dolichyl phosphate D-mannose + G10597 <=> Dolichyl phosphate + G00007 (R06261, EC 2.4.1.261). Catalysed by alpha-1,2-mannosyltransferase: ALG9 (110079382).

Interactions and regulation (reference wiring, genes placed by orthology)
* Key: -> activation, -| inhibition, => induced expression, =| repressed expression, --- binding, -+- dissociation, ..> indirect effect, -/- lost interaction, ... state change.
* MAN1B1 is linked to MAN1A2/MAN1A1/MAN1C1 (relation type not given)
* MAN1A2/MAN1A1/MAN1C1 is linked to MGAT1 (relation type not given)
* MGAT1 is linked to MAN2A1/MAN2A2 (relation type not given)
* MAN2A1/MAN2A2 is linked to MGAT2 (relation type not given)

Other genes on the map
* ST3GAL3 (110073793): CMP-N-acetylneuraminate-beta-1,4-galactoside alpha-2,3-sialyltransferase isoform X1 [K00781; EC 2.4.3.6]
* B4GALNT4 (110074160): N-acetyl-beta-glucosaminyl-glycoprotein 4-beta-N-acetylgalactosaminyltransferase 1 [K09656; EC 2.4.1.244]
* CHST8 (110081261): carbohydrate sulfotransferase 8 isoform X1 [K09672; EC 2.8.2.-]
* CHST9 (110074922): carbohydrate sulfotransferase 9 [K09673; EC 2.8.2.-]
* 110078991: carbohydrate sulfotransferase 9-like [K09673; EC 2.8.2.-]
* 110087559: carbohydrate sulfotransferase 9-like isoform X1 [K09673; EC 2.8.2.-]
* HEXA (110084382): beta-hexosaminidase subunit alpha [K12373; EC 3.2.1.52]
* HEXB (110084580): beta-hexosaminidase subunit beta [K12373; EC 3.2.1.52]
* MGAT4C (110070064): alpha-1,3-mannosyl-glycoprotein 4-beta-N-acetylglucosaminyltransferase C isoform X1 [K13748; EC 2.4.1.201, 2.4.1.145]
* 110073381: alpha-1,3-mannosyl-glycoprotein 4-beta-N-acetylglucosaminyltransferase C-like [K13748; EC 2.4.1.201, 2.4.1.145]
* 110080923: alpha-1,3-mannosyl-glycoprotein 4-beta-N-acetylglucosaminyltransferase C-like [K13748; EC 2.4.1.201, 2.4.1.145]

Modules complete in this genome
* N-glycosylation by oligosaccharyltransferase (M00072)
